One subsystem of AGORA2 Bacteroides gallinarum DSM 18171 JCM 13658, a genome-scale metabolic model of Bacteroides gallinarum DSM 18171 JCM 13658, version 2.01: 18 reactions and 3 genes.

reaction | equation | compartment | EC | gene rule | PMID
Hydrolysis of L-alanyl-L-aspartate | L-alanyl-L-aspartate + H2O <-> L-alanine + L-aspartate | cytosol | 3.4.11.23 | (JCM13658_RS08350 or JCM13658_RS21170) or JCM13658_RS13330 | -
Hydrolysis of L-alanyl-L-glutamine | L-alanyl-L-glutamine + H2O <-> L-alanine + L-glutamine | cytosol | 3.4.11.23 | (JCM13658_RS21170 or JCM13658_RS08350) or JCM13658_RS13330 | -
Hydrolysis of L-alanyl-L-glutamate | L-alanyl-L-glutamate + H2O <-> L-alanine + L-glutamate | cytosol | 3.4.11.23 | (JCM13658_RS08350 or JCM13658_RS21170) or JCM13658_RS13330 | -
Hydrolysis of L-alanylglycine | L-alanylglycine + H2O <-> L-alanine + Glycine | cytosol | 3.4.11.23 | (JCM13658_RS21170 or JCM13658_RS08350) or JCM13658_RS13330 | -
Hydrolysis of L-alanyl-L-histidine | L-alanyl-L-histidine + H2O <-> L-alanine + L-histidine | cytosol | 3.4.11.23 | (JCM13658_RS21170 or JCM13658_RS08350) or JCM13658_RS13330 | -
Hydrolysis of L-alanyl-L-leucine | L-alanyl-L-leucine + H2O <-> L-alanine + L-leucine | cytosol | 3.4.11.23 | (JCM13658_RS08350 or JCM13658_RS21170) or JCM13658_RS13330 | -
Hydrolysis of L-alanyl-L-threonine | L-alanyl-L-threonine + H2O <-> L-alanine + L-threonine | cytosol | 3.4.11.23 | (JCM13658_RS08350 or JCM13658_RS21170) or JCM13658_RS13330 | -
Hydrolysis of L-methionyl-L-alanine | H2O + L-methionyl-L-alanine <-> L-alanine + L-methionine | cytosol | 3.4.11.23 | (JCM13658_RS08350 or JCM13658_RS21170) or JCM13658_RS13330 | -
Hydrolysis of Glycyl-L-methionine | Glycyl-L-methionine + H2O <-> Glycine + L-methionine | cytosol | 3.4.11.23 | (JCM13658_RS08350 or JCM13658_RS21170) or JCM13658_RS13330 | -
Hydrolysis of Glycyl-L-asparagine | Glycyl-L-asparagine + H2O <-> L-asparagine + Glycine | cytosol | 3.4.11.23 | (JCM13658_RS08350 or JCM13658_RS21170) or JCM13658_RS13330 | -
Hydrolysis of Glycyl-L-aspartate | Glycyl-L-aspartate + H2O <-> L-aspartate + Glycine | cytosol | 3.4.11.23 | (JCM13658_RS21170 or JCM13658_RS08350) or JCM13658_RS13330 | -
Hydrolysis of Glycyl-L-glutamine | Glycyl-L-glutamine + H2O <-> L-glutamine + Glycine | cytosol | 3.4.11.23 | (JCM13658_RS08350 or JCM13658_RS21170) or JCM13658_RS13330 | -
Hydrolysis of Glycyl-L-glutamate | Glycyl-L-glutamate + H2O <-> L-glutamate + Glycine | cytosol | 3.4.11.23 | (JCM13658_RS08350 or JCM13658_RS21170) or JCM13658_RS13330 | -
Hydrolysis of Glycylleucine | Glycylleucine + H2O <-> Glycine + L-leucine | cytosol | 3.4.11.2 | (JCM13658_RS08350 or JCM13658_RS21170) or JCM13658_RS13330 | -
Hydrolysis of Glycylphenylalanine | Glycylphenylalanine + H2O <-> Glycine + L-phenylalanine | cytosol | 3.4.11.2 | (JCM13658_RS08350 or JCM13658_RS21170) or JCM13658_RS13330 | -
Hydrolysis of Prolylglycine | Glycylproline + H2O <-> Glycine + L-proline | cytosol | 3.4.13.18 | (JCM13658_RS21170 or JCM13658_RS08350) or JCM13658_RS13330 | -
Hydrolysis of Glycyl-L-tyrosine | Glycyl-L-tyrosine + H2O <-> Glycine + L-tyrosine | cytosol | 3.4.11.23 | (JCM13658_RS21170 or JCM13658_RS08350) or JCM13658_RS13330 | -
Gly-Cys aminopeptidase | Gly-Cys + H2O -> L-cysteine + Glycine | cytosol | - | (JCM13658_RS08350 or JCM13658_RS21170) or JCM13658_RS13330 | -

Subsystem: Peptide metabolism